# Degradation of flavonoids - Pseudomonas putida DOT-T1E
KEGG pathway ppx00946
Organism: Pseudomonas putida DOT-T1E (Prokaryotes > Bacteria > other Gammaproteobacteria > Pseudomonas)
The steps and any description are KEGG's general ones. This genome's genes are matched to them by orthology.
Class: Metabolism > Biosynthesis of other secondary metabolites

Reactions:
* Naringenin <=> 5,7,8-Trihydroxy-2-(4-hydroxyphenyl)-2,3-dihydro-4H-chromen-4-one (R13074). Catalysed by naringenin degradation protein FdeD: T1E_3799.
* 5,7,8-Trihydroxy-2-(4-hydroxyphenyl)-2,3-dihydro-4H-chromen-4-one <=> (2E,4E)-2,4-Dihydroxy-4-[6-(4-hydroxyphenyl)-2,4-dioxodihydro-2H-pyran-3(4H)-ylidene]but-2-enoate (R13075). Catalysed by naringenin degradation protein FdeC: T1E_3800; naringenin degradation protein FdeH: T1E_5650.
* (2E,4E)-2,4-Dihydroxy-4-[6-(4-hydroxyphenyl)-2,4-dioxodihydro-2H-pyran-3(4H)-ylidene]but-2-enoate => Oxaloacetate + 5-(4-Hydroxyphenyl)-3-oxovalero-delta-lactone. (2E,4E)-2,4-Dihydroxy-4-[6-(4-hydroxyphenyl)-2,4-dioxodihydro-2H-pyran-3(4H)-ylidene]but-2-enoate + H2O <=> 5-(4-Hydroxyphenyl)-3-oxovalero-delta-lactone + Oxaloacetate (R13076). Catalysed by naringenin degradation protein FdeJ: T1E_5648.
* 5-(4-Hydroxyphenyl)-3-oxovalero-delta-lactone => 5-Hydroxy-5-(4-hydroxyphenyl)-3-oxopentanoate. 5-(4-Hydroxyphenyl)-3-oxovalero-delta-lactone + H2O <=> 5-Hydroxy-5-(4-hydroxyphenyl)-3-oxopentanoate (R13077). Catalysed by naringenin degradation protein FdeB: T1E_3802.
* 5-Hydroxy-5-(4-hydroxyphenyl)-3-oxopentanoate => 4-Hydroxy-4-(4-hydroxyphenyl)-butan-2-one. 5-Hydroxy-5-(4-hydroxyphenyl)-3-oxopentanoate <=> 4-Hydroxy-4-(4-hydroxyphenyl)-butan-2-one + CO2 (R13078). Catalysed by naringenin degradation protein FdeI: T1E_5649.
* 4-Hydroxy-4-(4-hydroxyphenyl)-butan-2-one => 4-Hydroxycinnamoylmethane. 4-Hydroxy-4-(4-hydroxyphenyl)-butan-2-one <=> 4-Hydroxycinnamoylmethane + H2O (R13079). Catalysed by naringenin degradation protein FdeI: T1E_5649.
* Daidzin => Daidzein. Daidzin + H2O <=> Daidzein + beta-D-Glucose (R13051, EC 3.2.1.21). Catalysed by beta-glucosidase: bglX (T1E_0260).
* Genistin => Genistein. Genistin + H2O <=> Genistein + beta-D-Glucose (R13052, EC 3.2.1.21). Catalysed by beta-glucosidase: bglX.
* Isoquercitrin => Quercetin. Isoquercitrin + H2O <=> Quercetin + beta-D-Glucose (R13065, EC 3.2.1.21). Catalysed by beta-glucosidase: bglX.
* Naringenin 7-O-beta-D-glucoside => Naringenin. Naringenin 7-O-beta-D-glucoside + H2O <=> Naringenin + beta-D-Glucose (R13081, EC 3.2.1.21). Catalysed by beta-glucosidase: bglX.
